Valine Biosynthesis (SMP0394853, PW405140)

Organism: Citrobacter amalonaticus Y19
Category: Metabolite Pathway / Metabolic
Propagated by homology from SMP0000832

Description
The pathway of valine biosynthesis starts with pyruvic acid interacting with a hydrogen ion through a acetolactate synthase / acetohydroxybutanoate synthase or a acetohydroxybutanoate synthase / acetolactate synthase resulting in the release of carbon dioxide and (S)-2-acetolactate. The latter compound then interacts with a hydrogen ion through an NADPH driven acetohydroxy acid isomeroreductase resulting in the release of a NADP and an (R) 2,3-dihydroxy-3-methylvalerate. The latter compound is then dehydrated by a dihydroxy acid dehydratase resulting in the release of water and isovaleric acid. Isovaleric acid interacts with an L-glutamic acid through a Valine Transaminase resulting in a oxoglutaric acid and an L-valine. L-valine is then transported into the periplasmic space through a L-valine efflux transporter.

Reactions among these elements
1. 2 Pyruvic acid => (S)-2-Acetolactate + Carbon dioxide; catalyst: acetolactate synthase

Proteins
Membrane protein; Aminodeoxychorismate lyase; Penicillin-binding protein 1A; Dihydroxy-acid dehydratase; Pyruvate dehydrogenase

Genes in the diagram
F384_14605, F384_14600, ilvH, F384_20065, F384_05435, mrcA, F384_18620

Compounds and other labels in the diagram
(R)-2,3-Dihydroxy-isovalerate; (S)-2-Acetolactate; Isovaleric acid; L-Glutamic acid; L-Valine; NADP; NADPH; Oxoglutaric acid; Pyruvic acid